One subsystem of Aliivibrio_sp__A11_bc57__testmultiplegenomes_RAST_fbamodel_SEED_model (TheMEMOLab/SalmonMicrobialGenomeAtlas_SMGA), a genome-scale metabolic model of Aliivibrio sp.: 7 reactions and 6 genes.
The model file names no subsystems; reactions are grouped by the subsystem or pathway that their identifiers have in BiGG, VMH, KEGG or MetaCyc, so a group may be only a fragment of its pathway.

- NADPH + H+ + d-biotin d-sulfoxide → H2O + NADP + BIOT in the cytosol_0. Biotin sulfoxide reductase, encoded by Aliivibrio_sp._A11_bc57__testmultiplegenomes.RAST.CDS.3189 or Aliivibrio_sp._A11_bc57__testmultiplegenomes.RAST.CDS.3189.
- ATP + BIOT → PPi + Biotinyl-5-AMP in the cytosol_0. Biotin:CoA ligase (AMP-forming) (EC 6.2.1.11, 6.3.4.10, 6.3.4.11), encoded by Aliivibrio_sp._A11_bc57__testmultiplegenomes.RAST.CDS.2400.
- Biotinyl-5-AMP + Apo-[carboxylase] ⇌ AMP + H+ + Holo-[carboxylase] in the cytosol_0. Biotinyl-5'-AMP:apo-[carboxylase] ligase (AMP-forming) (EC 6.3.4.10, 6.3.4.11, 6.3.4.15), encoded by Aliivibrio_sp._A11_bc57__testmultiplegenomes.RAST.CDS.2400.
- L-Alanine + H+ + Pimeloyl-CoA → CoA + CO2 + 8-Amino-7-oxononanoate in the cytosol_0. 6 Carboxyhexanoyl CoA L alanine C carboxyhexanoyltransferase decarboxylating (EC 2.3.1.47), encoded by Aliivibrio_sp._A11_bc57__testmultiplegenomes.RAST.CDS.3908.
- S-Adenosyl-L-methionine + 8-Amino-7-oxononanoate ⇌ 7-8-Diaminononanoate + S-Adenosyl-4-methylthio-2-oxobutanoate in the cytosol_0. S-Adenosyl-L-methionine:8-amino-7-oxononanoate aminotransferase (EC 2.6.1.62), encoded by Aliivibrio_sp._A11_bc57__testmultiplegenomes.RAST.CDS.3910.
- ATP + CO2 + 7-8-Diaminononanoate → ADP + Phosphate + 3 H+ + Dethiobiotin in the cytosol_0. 7,8-Diaminononanoate:carbon-dioxide cyclo-ligase (EC 6.3.3.3), encoded by Aliivibrio_sp._A11_bc57__testmultiplegenomes.RAST.CDS.3906.
- H2O + O-[S-(6-methoxycarbonylhexanoyl)pantetheine-4'-phosphoryl]-L-serine(1-) residue ⇌ Methanol + 7-Hydroxy-7-oxoheptanoyl-[acyl-carrier protein] in the cytosol_0. pimelyl acyl carrier protein methyl ester hydrolase (EC 3.1.1.85), encoded by Aliivibrio_sp._A11_bc57__testmultiplegenomes.RAST.CDS.2143.

Genes: Aliivibrio_sp._A11_bc57__testmultiplegenomes.RAST.CDS.3189, Aliivibrio_sp._A11_bc57__testmultiplegenomes.RAST.CDS.2400, Aliivibrio_sp._A11_bc57__testmultiplegenomes.RAST.CDS.3910, Aliivibrio_sp._A11_bc57__testmultiplegenomes.RAST.CDS.3906, Aliivibrio_sp._A11_bc57__testmultiplegenomes.RAST.CDS.3908, Aliivibrio_sp._A11_bc57__testmultiplegenomes.RAST.CDS.2143

Subsystem: Biotin metabolism